Pathway: Bacterial chemotaxis - Candidatus Viadribacter manganicus
KEGG pathway cbot02030
Organism: Candidatus Viadribacter manganicus (Prokaryotes > Bacteria > Alphaproteobacteria > Viadribacter)
Derived from the reference map by orthology, which does not show that the pathway is active here.
Class: Cellular Processes > Cell motility

Interactions and regulation (reference wiring, genes placed by orthology)
  Key: -> activation, -| inhibition, => induced expression, =| repressed expression, --- binding, -+- dissociation, ..> indirect effect, -/- lost interaction, ... state change.
  ATE48_13005 [cheA]/ATE48_06955 [cheA] -> ATE48_03860 [cheY] group (ATE48_03860 [cheY], ATE48_13000 [cheY], ATE48_13025 [cheY], ATE48_06050 [cheY], ATE48_06550 [cheY], ATE48_06935 [cheY], ATE48_06960 [cheY], ATE48_06525 [cheY]); ATE48_13020 [cheB]/ATE48_06940 [cheB] (phosphorylation)
  ATE48_13020 [cheB]/ATE48_06940 [cheB] -> ATE48_06970 [mcp]/ATE48_12990 [mcp] (demethylation, inhibition)
  ATE48_06970 [mcp]/ATE48_12990 [mcp] -> the complex of ATE48_13010 [cheW]/ATE48_06950 [cheW] + ATE48_13005 [cheA]/ATE48_06955 [cheA]
  ATE48_03860 [cheY] group ..> the complex of ATE48_16765 [fliN]/ATE48_12535 [fliN] + ATE48_16215 [fliM] + ATE48_12545 [fliG]
  the complex of ATE48_16765 [fliN]/ATE48_12535 [fliN] + ATE48_16215 [fliM] + ATE48_12545 [fliG] ..> the complex of ATE48_14850 [motA] + ATE48_01195 [motB]
  ATE48_13030 [cheD]/ATE48_06930 [cheD] -> ATE48_06970 [mcp]/ATE48_12990 [mcp]
  ATE48_13015 [cheR]/ATE48_06055 [cheR]/ATE48_06945 [cheR] -> ATE48_06970 [mcp]/ATE48_12990 [mcp] (methylation, inhibition)
  ATE48_12995 [cheX]/ATE48_06965 [cheX] -| ATE48_03860 [cheY] group (dephosphorylation)
  ATE48_16765 [fliN]/ATE48_12535 [fliN] -| ATE48_03860 [cheY] group (dephosphorylation)

Genes
  ATE48_06970: hypothetical protein [K03406]
  ATE48_12990: hypothetical protein [K03406]
  ATE48_13005: chemotaxis protein CheA [K03407; EC 2.7.13.3]
  ATE48_06955: chemotaxis protein CheA [K03407; EC 2.7.13.3]
  ATE48_13010: chemotaxis protein CheW [K03408]
  ATE48_06950: chemotaxis protein CheW [K03408]
  ATE48_03860: two-component system response regulator [K03413]
  ATE48_13000: Fis family transcriptional regulator [K03413]
  ATE48_13025: hypothetical protein [K03413]
  ATE48_06050: two-component system response regulator [K03413]
  ATE48_06550: hypothetical protein [K03413]
  ATE48_06935: hypothetical protein [K03413]
  ATE48_06960: Fis family transcriptional regulator [K03413]
  ATE48_06525: hypothetical protein [K03413]
  ATE48_12995: hypothetical protein [K03409]
  ATE48_06965: hypothetical protein [K03409]
  ATE48_13020: chemotaxis response regulator protein-glutamate methylesterase [K03412; EC 3.1.1.61, 3.5.1.44]
  ATE48_06940: chemotaxis response regulator protein-glutamate methylesterase [K03412; EC 3.1.1.61, 3.5.1.44]
  ATE48_13030: chemotaxis protein CheD [K03411; EC 3.5.1.44]
  ATE48_06930: hypothetical protein [K03411; EC 3.5.1.44]
  ATE48_13015: chemotaxis protein [K00575; EC 2.1.1.80]
  ATE48_06055: hypothetical protein [K00575; EC 2.1.1.80]
  ATE48_06945: chemotaxis protein [K00575; EC 2.1.1.80]
  ATE48_12545: flagellar motor switch protein FliG [K02410]
  ATE48_16215: flagellar motor switch protein FliM [K02416]
  ATE48_16765: hypothetical protein [K02417]
  ATE48_12535: flagellar motor switch protein FliN [K02417]
  ATE48_14850: flagellar motor stator protein MotA [K02556]
  ATE48_01195: chemotaxis protein MotB [K02557]
